A KEGG organism pathway
Organism: Aerococcus urinaeequi (Prokaryotes > Bacteria > Bacilli > Aerococcus)
The steps and any description are KEGG's general ones. This genome's genes are matched to them by orthology.

Reactions
  L-Asparagine => L-Aspartate. L-Asparagine + H2O <=> L-Aspartate + Ammonia (R00485, EC 3.5.1.1). Catalysed by L-asparaginase: APT62_02400.
  Dhurrin => (S)-4-Hydroxymandelonitrile. Dhurrin + H2O <=> (S)-4-Hydroxymandelonitrile + beta-D-Glucose (R10035, EC 3.2.1.21). Catalysed by beta-glucosidase: APT62_02015.
  Glycine <=> L-Serine. 5,10-Methylenetetrahydrofolate + Glycine + H2O <=> Tetrahydrofolate + L-Serine (R00945, EC 2.1.2.1). Catalysed by glycine hydroxymethyltransferase: glyA (APT62_04605).
  Prunasin => Mandelonitrile. Prunasin + H2O <=> Mandelonitrile + D-Glucose (R02558, EC 3.2.1.21). Catalysed by beta-glucosidase: APT62_02015.
  Amygdalin => Prunasin. Prunasin + D-Glucose <=> Amygdalin + H2O (R02985, EC 3.2.1.21). Catalysed by beta-glucosidase: APT62_02015.
  Lotaustralin => (2R)-2-Hydroxy-2-methylbutanenitrile. Lotaustralin + H2O <=> (2R)-2-Hydroxy-2-methylbutanenitrile + beta-D-Glucose (R10039, EC 3.2.1.21). Catalysed by beta-glucosidase: APT62_02015.
  Linamarin => Acetone cyanohydrin. Linamarin + H2O <=> Acetone cyanohydrin + beta-D-Glucose (R10040, EC 3.2.1.21). Catalysed by beta-glucosidase: APT62_02015.

Name of this pathway: Cyanoamino acid metabolism - Aerococcus urinaeequi
KEGG pathway aui00460
Class: Metabolism > Metabolism of other amino acids
